Pathway: Glutathione metabolism - Alkalimarinus alittae
KEGG pathway alkm00480
Organism: Alkalimarinus alittae (Prokaryotes > Bacteria > other Gammaproteobacteria > Alkalimarinus)
Derived from the reference map by orthology, which does not show that the pathway is active here.
Class: Metabolism > Metabolism of other amino acids

Glutathione biosynthesis, glutamate => glutathione (module M00118, complete in this genome):
(1) L-Glutamate => gamma-L-Glutamyl-L-cysteine. ATP + L-Glutamate + L-Cysteine <=> ADP + Orthophosphate + gamma-L-Glutamyl-L-cysteine (R00894, EC 6.3.2.2). Catalysed by glutamate---cysteine ligase: gshA (NKI27_01865).
(2) gamma-L-Glutamyl-L-cysteine => Glutathione. ATP + gamma-L-Glutamyl-L-cysteine + Glycine <=> ADP + Orthophosphate + Glutathione (R00497, EC 6.3.2.3). Catalysed by glutathione synthase: gshB (NKI27_01965).

Further reactions:
- NADPH + Glutathione disulfide => NADP+ + Glutathione. 2 Glutathione + NADP+ <=> Glutathione disulfide + NADPH + H+ (R00115, EC 1.8.1.7). Catalysed by glutathione reductase (NADPH): gorA (NKI27_10285).
- Glutathione => Glutathione disulfide. Hydrogen peroxide + 2 Glutathione <=> Glutathione disulfide + 2 H2O (R00274, EC 1.11.1.9). Catalysed by glutathione peroxidase: NKI27_11070.
- Glutathione => Cys-Gly + L-Glutamate. Glutathione + H2O <=> Cys-Gly + L-Glutamate (R00494, EC 3.4.19.13). Catalysed by gamma-glutamyltranspeptidase / glutathione hydrolase: ggt (NKI27_03945).
- Cys-Gly => Glycine + L-Cysteine. Cys-Gly + H2O <=> L-Cysteine + Glycine (R00899, EC 3.4.11.1, 3.4.11.2, 3.4.13.-). Catalysed by leucyl aminopeptidase: NKI27_13005; aminopeptidase N: pepN (NKI27_06830); dipeptidase D: NKI27_18885.
- Glutathione + L-Amino acid => (5-L-Glutamyl)-L-amino acid + Cys-Gly. Glutathione + L-Amino acid <=> Cys-Gly + (5-L-Glutamyl)-L-amino acid (R01262, EC 2.3.2.2). Catalysed by gamma-glutamyltranspeptidase / glutathione hydrolase: ggt.
- RX + Glutathione => R-S-Glutathione. RX + Glutathione <=> Halide + R-S-Glutathione (R03522, EC 2.5.1.18). Catalysed by glutathione S-transferase: NKI27_04995, NKI27_07220, NKI27_10910.
- R-S-Glutathione => R-S-Cysteinylglycine + L-Glutamate. R-S-Glutathione + H2O <=> R-S-Cysteinylglycine + L-Glutamate (R03916, EC 2.3.2.2). Catalysed by gamma-glutamyltranspeptidase / glutathione hydrolase: ggt.
- R-S-Cysteinylglycine => S-Substituted L-cysteine + Glycine. R-S-Cysteinylglycine + H2O <=> S-Substituted L-cysteine + Glycine (R04951, EC 3.4.11.1, 3.4.11.2, 3.4.13.-). Catalysed by leucyl aminopeptidase: NKI27_13005; aminopeptidase N: pepN; dipeptidase D: NKI27_18885.
- Glutathione => Glutathione disulfide. 2 Glutathione + ROOH <=> Glutathione disulfide + H2O + ROH (R12578, EC 1.11.1.27). Catalysed by glutathione-dependent peroxiredoxin: NKI27_02790; glutaredoxin/glutathione-dependent peroxiredoxin: NKI27_00260.
- NADP+ => NADPH. Isocitrate + NADP+ <=> 2-Oxoglutarate + CO2 + NADPH + H+ (R00267, EC 1.1.1.42). Catalysed by isocitrate dehydrogenase: NKI27_15655.
- NADP+ => NADPH. beta-D-Glucose 6-phosphate + NADP+ <=> D-Glucono-1,5-lactone 6-phosphate + NADPH + H+ (R02736, EC 1.1.1.363, 1.1.1.49). Catalysed by glucose-6-phosphate 1-dehydrogenase: zwf (NKI27_10710).
- Putrescine => Spermidine. S-Adenosylmethioninamine + Putrescine <=> 5'-Methylthioadenosine + Spermidine (R01920, EC 2.5.1.16). Catalysed by spermidine synthase: speE (NKI27_18200).
- Cadaverine => Aminopropylcadaverine. S-Adenosylmethioninamine + Cadaverine <=> 5'-Methylthioadenosine + Aminopropylcadaverine (R08359, EC 2.5.1.16). Catalysed by spermidine synthase: speE.

Other genes on the map:
- [EC:3.4.13.-]

Modules complete in this genome:
- Glutathione biosynthesis, glutamate => glutathione (M00118)
